Glycogen biosynthesis in Candidatus Protochlamydia naegleriophila

Class: Glycan biosynthesis. Proteins placed by automatic annotation (unreviewed entries).

Member: starch synthase (EC 2.4.1.21). Genes: glgA (PNK_1580, A0A0U5JGX6)
  [(1->4)-alpha-D-glucosyl](n) + ADP-alpha-D-glucose = [(1->4)-alpha-D-glucosyl](n+1) + ADP + H(+) [RHEA:18189]
Other members. Genes: glgB (PNK_0865, A0A0U5JCC9)
